Carbohydrate metabolism > nucleotide sugar biosynthesis > GDP-L-fucose biosynthesis > de novo biosynthesis
Pisum sativum, MapMan bin assignment (PLAZA 5.0)

Identifier: 3.13.2.1
Parent bin: Carbohydrate metabolism > nucleotide sugar biosynthesis > GDP-L-fucose biosynthesis
Child terms with annotated genes: Carbohydrate metabolism > nucleotide sugar biosynthesis > GDP-L-fucose biosynthesis > de novo biosynthesis > GDP-D-mannose 4,6-dehydratase (MUR1) (1); Carbohydrate metabolism > nucleotide sugar biosynthesis > GDP-L-fucose biosynthesis > de novo biosynthesis > GDP-L-fucose synthase (1)

Carbohydrate metabolism > nucleotide sugar biosynthesis > GDP-L-fucose biosynthesis > de novo biosynthesis > GDP-D-mannose 4,6-dehydratase (MUR1) (1):
- Psat2g155320

Carbohydrate metabolism > nucleotide sugar biosynthesis > GDP-L-fucose biosynthesis > de novo biosynthesis > GDP-L-fucose synthase (1):
- Psat0s2845g0200
